Organism: Suttonella R2A3, genome GCF_021513215.1 (Gammaproteobacteria); 4 of 11 orthologous groups of one pathway present.

- ThiD, Hydroxymethylpyrimidine/phosphomethylpyrimidine kinase (COG0351; EC 2.7.1.49;EC 2.7.4.7): L0B52_RS03790 (WP_235065214.1, 265 aa)
- ThiE, Thiamine monophosphate synthase (COG0352; EC 2.5.1.3): L0B52_RS02385 (WP_235064943.1, 206 aa)
- ThiM, Hydroxyethylthiazole kinase (COG2145; EC 2.7.1.50): L0B52_RS02390 (WP_235064944.1, 254 aa)
- ThiN, Thiamine pyrophosphokinase (COG1564; EC 2.7.6.2): L0B52_RS06600 (WP_235063939.1, 218 aa)
Not found in this genome: ThiC (COG0422), ThiS (COG2104), ThiI (COG0301), ThiG (COG2022), ThiH (COG1060), ThiL (COG0611), ThiR (COG1992)

Pathway or system: Thiamine biosynthesis.
